Riboflavin metabolism - Ralstonia insidiosa
KEGG pathway rin00740
Organism: Ralstonia insidiosa (Prokaryotes > Bacteria > Betaproteobacteria > Ralstonia)
Derived from the reference map by orthology, which does not show that the pathway is active here.
Class: Metabolism > Metabolism of cofactors and vitamins

Riboflavin biosynthesis, plants and bacteria, GTP => riboflavin/FMN/FAD (module M00125, partly present):
(1) GTP => 2,5-Diamino-6-(5-phospho-D-ribosylamino)pyrimidin-4(3H)-one. GTP + 4 H2O <=> Formate + 2,5-Diamino-6-(5-phospho-D-ribosylamino)pyrimidin-4(3H)-one + 2 Orthophosphate (R00425, EC 3.5.4.25). Catalysed by 3,4-dihydroxy 2-butanone 4-phosphate synthase / GTP cyclohydrolase II: ACS15_0816, ACS15_4401.
(2) 2,5-Diamino-6-(5-phospho-D-ribosylamino)pyrimidin-4(3H)-one => 5-Amino-6-(5'-phosphoribosylamino)uracil. 2,5-Diamino-6-(5-phospho-D-ribosylamino)pyrimidin-4(3H)-one + H2O <=> 5-Amino-6-(5'-phosphoribosylamino)uracil + Ammonia (R03459, EC 3.5.4.26). Catalysed by diaminohydroxyphosphoribosylaminopyrimidine deaminase / 5-amino-6-(5-phosphoribosylamino)uracil reductase: ribD (ACS15_0818).
(3) 5-Amino-6-(5'-phosphoribosylamino)uracil => 5-Amino-6-(5'-phospho-D-ribitylamino)uracil. 5-Amino-6-(5'-phospho-D-ribitylamino)uracil + NADP+ <=> 5-Amino-6-(5'-phosphoribosylamino)uracil + NADPH + H+ (R03458, EC 1.1.1.193). Catalysed by diaminohydroxyphosphoribosylaminopyrimidine deaminase / 5-amino-6-(5-phosphoribosylamino)uracil reductase: ribD.
(4) 5-Amino-6-(5'-phospho-D-ribitylamino)uracil => 5-Amino-6-(1-D-ribitylamino)uracil. Reaction R07280. No gene is listed for this step.
(5) New starting compound: D-Ribulose 5-phosphate => L-3,4-Dihydroxybutan-2-one 4-phosphate. D-Ribulose 5-phosphate <=> L-3,4-Dihydroxybutan-2-one 4-phosphate + Formate (R07281, EC 4.1.99.12). Catalysed by 3,4-dihydroxy 2-butanone 4-phosphate synthase: ACS15_4115; 3,4-dihydroxy 2-butanone 4-phosphate synthase / GTP cyclohydrolase II: ACS15_0816, ACS15_4401.
(6) 5-Amino-6-(1-D-ribitylamino)uracil + L-3,4-Dihydroxybutan-2-one 4-phosphate => 6,7-Dimethyl-8-(D-ribityl)lumazine. 5-Amino-6-(1-D-ribitylamino)uracil + L-3,4-Dihydroxybutan-2-one 4-phosphate <=> 6,7-Dimethyl-8-(D-ribityl)lumazine + 2 H2O + Orthophosphate (R04457, EC 2.5.1.78). Catalysed by 6,7-dimethyl-8-ribityllumazine synthase: ribH (ACS15_0815).
(7) 6,7-Dimethyl-8-(D-ribityl)lumazine => Riboflavin. 2 6,7-Dimethyl-8-(D-ribityl)lumazine <=> Riboflavin + 5-Amino-6-(1-D-ribitylamino)uracil (R00066, EC 2.5.1.9). Catalysed by riboflavin synthase: ribE (ACS15_0817).
(8) Riboflavin => FMN. ATP + Riboflavin <=> ADP + FMN (R00549, EC 2.7.1.26). Catalysed by riboflavin kinase / FMN adenylyltransferase: ribF (ACS15_2748).
(9) FMN => FAD. ATP + FMN <=> Diphosphate + FAD (R00161, EC 2.7.7.2). Catalysed by riboflavin kinase / FMN adenylyltransferase: ribF.

Further reactions:
Reduced FMN => Dimethylbenzimidazole. Reduced FMN + Oxygen <=> Dimethylbenzimidazole + D-Erythrose 4-phosphate + H2O (R09083, EC 1.13.11.79). Catalysed by 5,6-dimethylbenzimidazole synthase: bluB (ACS15_1510).
Dimethylallyl phosphate + Reduced FMN => Prenylated FMNH2. Dimethylallyl phosphate + Reduced FMN <=> Prenylated FMNH2 + Orthophosphate (R11225, EC 2.5.1.129). Catalysed by flavin prenyltransferase: ACS15_3222, ACS15_5703.
FMN => Reduced FMN. Reduced FMN + NADP+ <=> FMN + NADPH + H+ (R05706, EC 1.5.1.38). Catalysed by FMN reductase: ssuE (ACS15_2025).
Dimethylallyl diphosphate => Dimethylallyl phosphate. Dimethylallyl diphosphate + H2O <=> Dimethylallyl phosphate + Orthophosphate (R12896, EC 3.6.1.-). Catalysed by ADP-ribose diphosphatase: ACS15_1117.
